A KEGG organism pathway
Organism: Carnobacterium maltaromaticum (Prokaryotes > Bacteria > Bacilli > Carnobacterium)
The steps and any description are KEGG's general ones. This genome's genes are matched to them by orthology.

[Reactions]
L-Selenocysteine => L-Alanine + Hydrogen selenide. L-Selenocysteine + Reduced acceptor <=> Hydrogen selenide + L-Alanine + Acceptor (R03599, EC 4.4.1.16). Catalysed by cysteine desulfurase / selenocysteine lyase: sufS (BN424_965).
L-Seryl-tRNA(Sec) + Selenophosphoric acid => L-Selenocysteinyl-tRNA(Sec). L-Seryl-tRNA(Sec) + Selenophosphoric acid <=> L-Selenocysteinyl-tRNA(Sec) + Orthophosphate (R08219, EC 2.9.1.1). Catalysed by L-seryl-tRNA(Ser) seleniumtransferase: selA (BN424_2998).
L-Selenocystathionine => Selenohomocysteine. L-Selenocystathionine + H2O <=> Selenohomocysteine + Ammonia + Pyruvate (R04941, EC 4.4.1.13). Catalysed by cysteine-S-conjugate beta-lyase: metC (BN424_1086), metC (BN424_57); cysteine-S-conjugate beta-lyase: patB (BN424_1025), malY (BN424_363).
Selenohomocysteine => L-Selenomethionine. Selenohomocysteine + 5-Methyltetrahydropteroyltri-L-glutamate <=> L-Selenomethionine + Tetrahydropteroyltri-L-glutamate (R09365, EC 2.1.1.13, 2.1.1.14). Catalysed by 5-methyltetrahydropteroyltriglutamate--homocysteine methyltransferase: metE (BN424_1091); methionine synthase / methylenetetrahydrofolate reductase (NADH): yitJ (BN424_1092).
L-Selenomethionine => Selenomethionyl-tRNA(Met). ATP + L-Selenomethionine + tRNA(Met) <=> AMP + Diphosphate + Selenomethionyl-tRNA(Met) (R04773, EC 6.1.1.10). Catalysed by methionyl-tRNA synthetase: metG (BN424_3212).
Selenite => Hydrogen selenide. Hydrogen selenide + 3 NADP+ + 3 H2O <=> Selenite + 3 NADPH + 5 H+ (R03596, EC 1.8.1.9). Catalysed by thioredoxin reductase (NADPH): trxB (BN424_2705).
Methylselenic acid => Methaneselenol. 2 NADPH + 2 H+ + Methylselenic acid <=> 2 NADP+ + 2 H2O + Methaneselenol (R09372, EC 1.8.1.9). Catalysed by thioredoxin reductase (NADPH): trxB.

The pathway described above: Selenocompound metabolism - Carnobacterium maltaromaticum
KEGG pathway cml00450
Class: Metabolism > Metabolism of other amino acids
